L-histidine degradation into L-glutamate in Moraxella caviae

Class: Amino-acid degradation. Proteins placed by automatic annotation (unreviewed entries).

Sub-pathway: N-formimidoyl-L-glutamate from L-histidine
Step 1 of 3: histidine ammonia-lyase (EC 4.3.1.3). Genes: hutH (B0181_02425, A0A1T0A834)
  L-histidine = trans-urocanate + NH4(+) [RHEA:21232]
Step 2 of 3: urocanate hydratase (EC 4.2.1.49). Genes: hutU (B0181_02435, A0A1T0A8H7)
  4-imidazolone-5-propanoate = trans-urocanate + H2O [RHEA:13101]
Step 3 of 3: imidazolonepropionase (EC 3.5.2.7). Genes: hutI (B0181_02400, A0A1T0A9C4)
  4-imidazolone-5-propanoate + H2O = N-formimidoyl-L-glutamate [RHEA:23660]

Sub-pathway: L-glutamate from N-formimidoyl-L-glutamate (hydrolase route)
Step 1 of 1: formimidoylglutamase (EC 3.5.3.8). Genes: hutG (B0181_02405, A0A1T0A843)
  N-formimidoyl-L-glutamate + H2O = formamide + L-glutamate [RHEA:22492]
